Glyoxylate and dicarboxylate metabolism in Cyanobacterium stanieri (strain ATCC 29140 / PCC 7202)
Subsystem of Path2Models BMID000000142071, a genome-scale metabolic model of Cyanobacterium stanieri (strain ATCC 29140 / PCC 7202). It holds 17 reactions and 19 genes.
The model assigns no subsystems; reactions are grouped by the KEGG pathway of their KEGG reaction, so a group may be only a fragment of its pathway. Arrows are two-way because the pipeline did not curate directions.

1. isocitrate hydro-lyase (cis-aconitate-forming) (MNXR30609_i), EC 4.2.1.3
   H2O + cis-aconitate(3-) ⇌ isocitrate(3-)  (intracellular)
   Genes: Cyast_0995

2. citrate hydro-lyase (cis-aconitate-forming) (MNXR443_i), EC 4.2.1.3, 4.2.1.4
   H2O + cis-aconitate(3-) ⇌ citrate  (intracellular)
   Genes: Cyast_0995

3. acetyl-CoA:oxaloacetate C-acetyltransferase (thioester-hydrolysing) (MNXR1298_i), EC 2.3.3.1, 2.3.3.3, 4.1.3.7
   H2O + acetyl-CoA(4-) + oxaloacetate ⇌ H(+) + CoA + citrate  (intracellular)
   Genes: Cyast_0480

4. L-Glutamate:ammonia ligase (ADP-forming) (MNXR32767_i), EC 6.3.1.2
   H(+) + L-glutamine zwitterion + ADP + phosphate ⇌ NH4(+) + ATP + L-glutamate  (intracellular)
   Genes: Cyast_1756 or Cyast_2883

5. glycine synthase (MNXR2758_i), EC 1.4.4.2, 1.8.1.4, 2.1.2.10
   glycine + (6S)-5,6,7,8-tetrahydrofolate + NAD(+) ⇌ NADH(2-) + CO(2) + NH4(+) + (6R)-5,10-methylenetetrahydrofolate  (intracellular)
   Genes: Cyast_0136 or Cyast_1000

6. 5,10-Methylenetetrahydrofolate:glycine hydroxymethyltransferase (MNXR2619_i), EC 2.1.2.1
   (6R)-5,10-methylenetetrahydrofolate + H2O + glycine ⇌ L-serine + (6S)-5,6,7,8-tetrahydrofolate  (intracellular)
   Genes: Cyast_0359 or Cyast_1000

7. L-Serine:glyoxylate aminotransferase (MNXR5465_i), EC 2.6.1.45
   L-serine + glyoxylate ⇌ glycine + 3-hydroxypyruvate  (intracellular)
   Genes: Cyast_0359

8. 10-Formyltetrahydrofolate amidohydrolase (MNXR2317_i), EC 3.5.1.10
   H2O + 10-formyltetrahydrofolate(2-) ⇌ H(+) + formate + (6S)-5,6,7,8-tetrahydrofolate  (intracellular)
   Genes: Cyast_2661

9. (S)-malate:NAD+ oxidoreductase (MNXR3464_i), EC 1.1.1.299, 1.1.1.37, 1.1.1.38
   H(+) + NADH(2-) + oxaloacetate ⇌ NAD(+) + (S)-malate  (intracellular)
   Genes: Cyast_0397

10. Glycolate:NAD+ oxidoreductase (MNXR2759_i), EC 1.1.1.26, 1.1.1.29, 1.1.1.79
   H(+) + NADH(2-) + glyoxylate ⇌ glycolate + NAD(+)  (intracellular)
   Genes: Cyast_0419 or Cyast_0515

11. Glycolate:oxygen 2-oxidoreductase (MNXR2764_i), EC 1.1.3.-, 1.1.3.15
   hydrogen peroxide + glyoxylate ⇌ glycolate + dioxygen  (intracellular)
   Genes: Cyast_0419 or Cyast_0515

12. 2-Phosphoglycolate phosphohydrolase (MNXR4193_i), EC 3.1.3.18
   H2O + 2-phosphonatoglycolate(3-) ⇌ glycolate + phosphate  (intracellular)
   Genes: Cyast_0393 or Cyast_2780

13. glycolate:NADP+ oxidoreductase (MNXR2760_i), EC 1.1.1.26, 1.1.1.79
   H(+) + NADPH + glyoxylate ⇌ glycolate + NADP(+)  (intracellular)
   Genes: Cyast_0419 or Cyast_0515

14. glycolate:acceptor 2-oxidoreductase (MNXR56637_i), EC 1.1.99.14
   AH2 + glyoxylate ⇌ glycolate + an oxidized electron acceptor  (intracellular)
   Genes: Cyast_0419 or Cyast_0515

15. D-Ribulose 1,5-bisphosphate oxygenase (MNXR13127_i), EC 4.1.1.-, 4.1.1.39
   2 H(+) + 3-phospho-D-glycerate + 2-phosphonatoglycolate(3-) ⇌ D-ribulose 1,5-bisphosphate(4-) + dioxygen  (intracellular)
   Genes: Cyast_0117 or Cyast_0119 or Cyast_1523 or Cyast_2203

16. ATP:(R)-glycerate 3-phosphotransferase (MNXR2756_i), EC 2.7.1.31
   H(+) + 3-phospho-D-glycerate + ADP ⇌ D-glycerate + ATP  (intracellular)
   Genes: Cyast_2809

17. 4-hydroxy-2-oxoglutarate glyoxylate-lyase (pyruvate-forming) (MNXR1487_i), EC 4.1.1.3, 4.1.2.14, 4.1.3.16
   pyruvate + glyoxylate ⇌ 4-hydroxy-2-oxoglutarate(2-)  (intracellular)
   Genes: Cyast_1714

Genes: Cyast_0995, Cyast_0480, Cyast_0397, Cyast_1756, Cyast_2883, Cyast_2809, Cyast_0359, Cyast_1000, Cyast_1714, Cyast_2661, Cyast_0419, Cyast_0515, Cyast_0117, Cyast_0119, Cyast_1523, Cyast_2203, Cyast_0393, Cyast_2780, Cyast_0136